AGORA2 Lactobacillus pontis DSM 8475: Terpenoid backbone biosynthesis
Organism: Lactobacillus pontis DSM 8475
5 reactions and 2 genes.
Reactions are grouped by the subsystem they have in other AGORA2 strains.

reaction | equation | compartment | EC | gene rule | PMID
4-(cytidine 5-diphospho)-2-C-methyl-D-erythritol kinase | 4-(cytidine 5-diphospho)-2-C-methyl-D-erythritol + ATP → 2-phospho-4-(cytidine 5-diphospho)-2-C-methyl-D-erythritol + ADP + H+ | cytoplasm | 2.7.1.148 | FD34_RS02435 | -
1-deoxy-D-xylulose 5-phosphate synthase | Glyceraldehyde 3-phosphate + H+ + Pyruvate → CO2 + 1-deoxy-D-xylulose 5-phosphate | cytoplasm | 4.1.3.37 | FD34_RS01890 | -
Hexaprenyl-pyrophosphate-synthase | Farnesyl diphosphate + 3 Isopentenyl diphosphate → all-trans-Hexaprenyl diphosphate + 3 Diphosphate | cytoplasm | 2.5.1.83 | - | -
trans-hexaprenyltranstransferase | all-trans-Hexaprenyl diphosphate + Isopentenyl diphosphate → all-trans-Heptaprenyl diphosphate + Diphosphate | cytoplasm | 2.5.1.30 | - | -
all-trans-Heptaprenyltransferase | all-trans-Heptaprenyl diphosphate + Isopentenyl diphosphate → all-trans-Octaprenyl diphosphate + Diphosphate | cytoplasm | 2.5.1.90 | - | -